AMP biosynthesis via de novo pathway in Liquorilactobacillus vini DSM 20605

Class: Purine metabolism. Proteins placed by automatic annotation (unreviewed entries).

Sub-pathway: AMP from IMP
Step 1 of 2: adenylosuccinate synthase (EC 6.3.4.4). Genes: purA (FD21_GL001625, A0A0R2C436)
  IMP + L-aspartate + GTP = N(6)-(1,2-dicarboxyethyl)-AMP + GDP + phosphate + 2 H(+) [RHEA:15753]
Step 2 of 2: adenylosuccinate lyase (EC 4.3.2.2). Genes: FD21_GL000033 (A0A0R2CEI4)
  (2S)-2-[5-amino-1-(5-phospho-beta-D-ribosyl)imidazole-4-carboxamido]succinate = 5-amino-1-(5-phospho-beta-D-ribosyl)imidazole-4-carboxamide + fumarate [RHEA:23920]
  N(6)-(1,2-dicarboxyethyl)-AMP = fumarate + AMP [RHEA:16853]
